Polycomb repressive complex - Actinidia eriantha (wild kiwifruit)
KEGG pathway aew03083
Organism: Actinidia eriantha (wild kiwifruit) (Eukaryotes > Plants > Eudicots > Actinidiaceae)
Projected from a reference pathway through KEGG orthologs, so not all of it need apply to this organism.
Class: Genetic Information Processing > Chromosome

## Genes
- 130753832: SKP1-like protein 1B [K03094]
- 130776034: SKP1-like protein 1B [K03094]
- 130777517: SKP1-like protein 1B [K03094]
- 130763511: casein kinase II subunit beta [K03115]
- 130765087: casein kinase II subunit beta [K03115]
- 130766271: casein kinase II subunit beta [K03115]
- 130773587: casein kinase II subunit beta [K03115]
- 130774527: casein kinase II subunit beta [K03115]
- 130781309: casein kinase II subunit beta [K03115]
- 130784054: casein kinase II subunit beta [K03115]
- 130793512: casein kinase II subunit beta [K03115]
- 130793926: casein kinase II subunit beta [K03115]
- 130794613: casein kinase II subunit beta [K03115]
- 130795454: casein kinase II subunit beta [K03115]
- 130750299: histone acetyltransferase HAC1-like [K04498; EC 2.3.1.48]
- 130777272: histone acetyltransferase HAC12-like [K04498; EC 2.3.1.48]
- 130777273: histone acetyltransferase HAC1-like [K04498; EC 2.3.1.48]
- 130787410: histone acetyltransferase HAC1-like [K04498; EC 2.3.1.48]
- 130752385: transcription factor-like protein DPB isoform X1 [K04683]
- DPA (130759464): transcription factor-like protein DPA [K04683]
- 130765781: transcription factor-like protein DPB isoform X1 [K04683]
- 130755699: histone deacetylase 6-like [K06067; EC 3.5.1.98]
- 130758801: histone deacetylase 19-like isoform X1 [K06067; EC 3.5.1.98]
- 130761221: histone deacetylase 6 [K06067; EC 3.5.1.98]
- HDA9 (130762697): histone deacetylase 9 isoform X1 [K06067; EC 3.5.1.98]
- 130775957: histone deacetylase 19-like isoform X1 [K06067; EC 3.5.1.98]
- 130752565: ubiquitin-conjugating enzyme E2 28 [K06689; EC 2.3.2.23]
- 130752823: ubiquitin-conjugating enzyme E2 10-like isoform X1 [K06689; EC 2.3.2.23]
- 130752858: ubiquitin-conjugating enzyme E2-17 kDa-like [K06689; EC 2.3.2.23]
- 130752924: ubiquitin-conjugating enzyme E2 28 [K06689; EC 2.3.2.23]
- 130761654: ubiquitin-conjugating enzyme E2 10-like [K06689; EC 2.3.2.23]
- 130762481: ubiquitin-conjugating enzyme E2 11-like [K06689; EC 2.3.2.23]
- 130762975: ubiquitin-conjugating enzyme E2-17 kDa-like [K06689; EC 2.3.2.23]
- 130764976: ubiquitin-conjugating enzyme E2-17 kDa [K06689; EC 2.3.2.23]
- 130767458: ubiquitin-conjugating enzyme E2 10 [K06689; EC 2.3.2.23]
- 130770739: ubiquitin-conjugating enzyme E2-17 kDa-like [K06689; EC 2.3.2.23]
- 130771653: ubiquitin-conjugating enzyme E2 28-like [K06689; EC 2.3.2.23]
- 130782486: probable ubiquitin-conjugating enzyme E2 12 [K06689; EC 2.3.2.23]
- 130783290: ubiquitin-conjugating enzyme E2 10-like [K06689; EC 2.3.2.23]
- 130791193: ubiquitin-conjugating enzyme E2-17 kDa-like [K06689; EC 2.3.2.23]
- 130792133: ubiquitin-conjugating enzyme E2 11-like isoform X1 [K06689; EC 2.3.2.23]
- 130793602: ubiquitin-conjugating enzyme E2 28-like [K06689; EC 2.3.2.23]
- 130793817: ubiquitin-conjugating enzyme E2-17 kDa-like [K06689; EC 2.3.2.23]
- 130795078: ubiquitin-conjugating enzyme E2-17 kDa-like [K06689; EC 2.3.2.23]
- 130795094: probable ubiquitin-conjugating enzyme E2 12 [K06689; EC 2.3.2.23]
- 130795424: ubiquitin-conjugating enzyme E2-17 kDa-like [K06689; EC 2.3.2.23]
- 130795432: ubiquitin-conjugating enzyme E2-17 kDa-like [K06689; EC 2.3.2.23]
- 130756428: probable UDP-N-acetylglucosamine--peptide N-acetylglucosaminyltransferase SPINDLY [K09667; EC 2.4.1.255]
- 130767039: probable UDP-N-acetylglucosamine--peptide N-acetylglucosaminyltransferase SEC [K09667; EC 2.4.1.255]
- 130772789: probable UDP-N-acetylglucosamine--peptide N-acetylglucosaminyltransferase SEC isoform X1 [K09667; EC 2.4.1.255]
- 130783585: probable UDP-N-acetylglucosamine--peptide N-acetylglucosaminyltransferase SEC isoform X1 [K09667; EC 2.4.1.255]
- 130790269: probable UDP-N-acetylglucosamine--peptide N-acetylglucosaminyltransferase SPINDLY isoform X1 [K09667; EC 2.4.1.255]
- 130762704: putative E3 ubiquitin-protein ligase RING1a isoform X1 [K10695; EC 2.3.2.27]
- 130766016: putative E3 ubiquitin-protein ligase RING1a isoform X1 [K10695; EC 2.3.2.27]
- 130791488: putative E3 ubiquitin-protein ligase RING1a isoform X1 [K10695; EC 2.3.2.27]
- 130754711: WD-40 repeat-containing protein MSI1 [K10752]
- SWN (130751223): LOW QUALITY PROTEIN: histone-lysine N-methyltransferase EZA1 [K11430; EC 2.1.1.356]
- 130753028: ubiquitin C-terminal hydrolase 12-like isoform X1 [K11838; EC 3.4.19.12]
- 130756820: ubiquitin C-terminal hydrolase 12-like [K11838; EC 3.4.19.12]
- 130764030: ubiquitin C-terminal hydrolase 12-like isoform X1 [K11838; EC 3.4.19.12]
- 130782759: ubiquitin C-terminal hydrolase 13-like isoform X1 [K11838; EC 3.4.19.12]
- 130789375: ubiquitin C-terminal hydrolase 12-like isoform X1 [K11838; EC 3.4.19.12]
- 130790471: ubiquitin C-terminal hydrolase 13-like isoform X1 [K11838; EC 3.4.19.12]
- 130794425: ubiquitin C-terminal hydrolase 13-like [K11838; EC 3.4.19.12]
- 130760520: ubiquitin carboxyl-terminal hydrolase 2-like [K11844; EC 3.4.19.12]
- 130760699: ubiquitin carboxyl-terminal hydrolase 2-like [K11844; EC 3.4.19.12]
- 130796644: LOW QUALITY PROTEIN: ubiquitin carboxyl-terminal hydrolase 2-like [K11844; EC 3.4.19.12]
- 130771748: uncharacterized protein LOC130771748 [K14827]
- 130789508: uncharacterized protein LOC130789508 isoform X1 [K14827]
- 130769445: COMPASS-like H3K4 histone methylase component WDR5A [K14963]
